# DNA replication - Tetraodon nigroviridis (spotted green pufferfish)
KEGG pathway tng03030
Organism: Tetraodon nigroviridis (spotted green pufferfish) (Eukaryotes > Animals > Fishes > other Teleostei)
The steps and any description are KEGG's general ones. This genome's genes are matched to them by orthology.
Class: Genetic Information Processing > Replication and repair

A complex network of interacting proteins and enzymes is required for DNA replication. Generally, DNA replication follows a multistep enzymatic pathway. At the DNA replication fork, a DNA helicase (DnaB or MCM complex) precedes the DNA synthetic machinery and unwinds the duplex parental DNA in cooperation with the SSB or RPA. On the leading strand, replication occurs continuously in a 5 to 3 direction, whereas on the lagging strand, DNA replication occurs discontinuously by synthesis and joining of short Okazaki fragments. In prokaryotes, the leading strand replication apparatus consists of a DNA polymerase (pol III core), a sliding clamp (beta), and a clamp loader (gamma delta complex). The DNA primase (DnaG) is needed to form RNA primers. Normally, during replication of the lagging-strand DNA template, an RNA primer is removed either by an RNase H or by the 5 to 3 exonuclease activity of DNA pol I, and the DNA ligase joins the Okazaki fragments. In eukaryotes, three DNA polymerases (alpha, delta, and epsilon) have been identified. DNA primase forms a permanent complex with DNA polymerase alpha. PCNA and RFC function as a clamp and a clamp loader. FEN 1 and RNase H1 remove the RNA from the Okazaki fragments and DNA ligase I joins the DNA.

## Genes
  GSTEN00020247G001: unnamed protein product [K03469; EC 3.1.26.4]
  GSTEN00029998G001: unnamed protein product [K07466]
  GSTEN00028590G001: unnamed protein product [K04802]
  GSTEN00025786G001: unnamed protein product [K10742; EC 5.6.2.3, 3.1.-.-]
  GSTEN00004156G001: unnamed protein product [K04799; EC 3.1.-.-]
  GSTEN00015518G001: unnamed protein product [K02320; EC 2.7.7.7]
  GSTEN00031153G001: unnamed protein product [K02321]
  GSTEN00030696G001: unnamed protein product [K02685]
  GSTEN00021892G001: unnamed protein product [K02327; EC 2.7.7.7]
  GSTEN00004530G001: unnamed protein product [K02328]
  GSTEN00015201G001: unnamed protein product [K03504]
  GSTEN00029542G001: unnamed protein product [K02324; EC 2.7.7.7]
  GSTEN00032040G001: unnamed protein product [K02325; EC 2.7.7.7]
  GSTEN00005214G001: unnamed protein product [K02326; EC 2.7.7.7]
  GSTEN00028806G001: unnamed protein product [K03506; EC 2.7.7.7]
  GSTEN00032473G001: unnamed protein product [K02540; EC 5.6.2.3]
  GSTEN00035496G001: unnamed protein product [K02541; EC 5.6.2.3]
  GSTEN00016183G001: unnamed protein product [K02212; EC 5.6.2.3]
  GSTEN00015093G001: unnamed protein product [K02542; EC 5.6.2.3]
  GSTEN00029242G001: unnamed protein product [K02210; EC 5.6.2.3]
  GSTEN00005543G001: unnamed protein product [K10739]
  GSTEN00010189G001: unnamed protein product [K10754]
  GSTEN00001491G001: unnamed protein product [K10755]
  GSTEN00027867G001: unnamed protein product [K10755]
  GSTEN00019812G001: unnamed protein product [K10755]
  GSTEN00018858G001: unnamed protein product [K10756]
  GSTEN00029055G001: unnamed protein product [K10756]
  GSTEN00007880G001: unnamed protein product [K10743; EC 3.1.26.4]
  GSTEN00025920G001: unnamed protein product [K10744]
